Organism: Chlamydomonas reinhardtii
Source: MapMan bin assignment (MapMan 3, JGI v5.5)

Genes assigned to this bin (2):
- CHLRE_12g525300v5 (uncharacterized protein)
- CHLRE_07g339850v5 (uncharacterized protein)

MapMan bin: signalling > receptor kinases > leucine rich repeat VIII > type 2;protein > postranslational modification > kinase;protein > postranslational modification
Parent bin: signalling > receptor kinases > leucine rich repeat VIII > type 2;protein > postranslational modification > kinase;protein
